Organism: Liparis tanakae. Proteins placed by automatic annotation (unreviewed entries).

Member: glycogen(starch) synthase (EC 2.4.1.11). Genes: Gys2 (EYF80_044474, A0A4Z2FX54), GYS1_0 (EYF80_006435, A0A4Z2J0V8)
  [(1->4)-alpha-D-glucosyl](n) + UDP-alpha-D-glucose = [(1->4)-alpha-D-glucosyl](n+1) + UDP + H(+) [RHEA:18549]
Member: UTP--glucose-1-phosphate uridylyltransferase (EC 2.7.7.9). Genes: UGP2_0 (EYF80_052659, A0A4Z2F8Q3)
  alpha-D-glucose 1-phosphate + UTP + H(+) = UDP-alpha-D-glucose + diphosphate [RHEA:19889]
Other members. Genes: GYS1_1 (EYF80_059171, A0A4Z2EPZ1)

Pathway: glycogen biosynthesis (glycan biosynthesis) in Liparis tanakae.
